Starch and sucrose metabolism in Geobacillus sp. (strain Y4.1MC1)
Subsystem of Path2Models BMID000000140751, a genome-scale metabolic model of Geobacillus sp. (strain Y4.1MC1). It holds 26 reactions and 39 genes.
The model assigns no subsystems; reactions are grouped by the KEGG pathway of their KEGG reaction, so a group may be only a fragment of its pathway. Arrows are two-way because the pipeline did not curate directions.

1. alpha-D-Glucose 6-phosphate ketol-isomerase, EC 5.3.1.9
   beta-D-fructofuranose 6-phosphate(2-) <=> alpha-D-glucose 6-phosphate(2-)  (intracellular)
   Genes: GY4MC1_0562 or MetaCyc_GHT2_604_MONOMER or MetaCyc_GHT2_3177_MONOMER

2. alpha-D-Glucose 1-phosphate 1,6-phosphomutase, EC 5.4.2.10, 5.4.2.2, 5.4.2.5, 5.4.2.6, 5.4.2.8
   alpha-D-glucose 6-phosphate(2-) <=> alpha-D-glucose 1-phosphate(2-)  (intracellular)
   Genes: GY4MC1_1992 or GY4MC1_3235 or MetaCyc_GHT2_2069_MONOMER or MetaCyc_GHT2_3310_MONOMER

3. UTP:alpha-D-glucose-1-phosphate uridylyltransferase, EC 2.7.7.9
   H(+) + diphosphate(3-) + UDP-D-glucose(2-) <=> H(+) + UTP (3-) + alpha-D-glucose 1-phosphate(2-)  (intracellular)
   Genes: GY4MC1_3663 or MetaCyc_GHT2_3781_MONOMER

4. ATP:alpha-D-glucose-1-phosphate adenylyltransferase, EC 2.7.7.27
   H(+) + ATP + alpha-D-glucose 1-phosphate(2-) <=> diphosphate(3-) + ADP-D-glucose  (intracellular)
   Genes: GY4MC1_0710 or GY4MC1_0711 or MetaCyc_GHT2_770_MONOMER or MetaCyc_GHT2_771_MONOMER

5. ADP-glucose:1,4-alpha-D-glucan 4-alpha-D-glucosyltransferase, EC 2.4.1.21
   linear maltodextrin + ADP <=> ADP-D-glucose + linear maltodextrin  (intracellular)
   Genes: GY4MC1_0712

6. 1,4-alpha-D-Glucan:1,4-alpha-D-glucan 6-alpha-D-(1,4-alpha-D-glucano)-transferase, EC 2.4.1.18
   linear maltodextrin <=> starch  (intracellular)
   Genes: GY4MC1_0709

7. 1,4-alpha-D-Glucan:orthophosphate alpha-D-glucosyltransferase, EC 2.4.1.1
   linear maltodextrin + alpha-D-glucose 1-phosphate(2-) <=> starch + phosphate  (intracellular)
   Genes: GY4MC1_0713

8. 1,4-alpha-D-Glucan glucohydrolase, EC 3.2.1.10, 3.2.1.3
   starch + H2O <=> starch + alpha-D-glucose  (intracellular)
   Genes: GY4MC1_2928 or GY4MC1_3237

9. ATP:alpha-D-glucose 6-phosphotransferase, EC 2.7.1.1, 2.7.1.2
   H(+) + alpha-D-glucose 6-phosphate(2-) + ADP <=> ATP + alpha-D-glucose  (intracellular)
   Genes: GY4MC1_1122

10. sucrose alpha-glucohydrolase, EC 3.2.1.20, 3.2.1.21, 3.2.1.22, 3.2.1.26, 3.2.1.48
   sucrose + H2O <=> beta-D-fructofuranose + alpha-D-glucose  (intracellular)
   Genes: GY4MC1_2137 or GY4MC1_3196 or GY4MC1_3773

11. maltose glucohydrolase, EC 3.2.1.20
   maltose + H2O <=> 2 alpha-D-glucose  (intracellular)
   Genes: GY4MC1_2137 or GY4MC1_3196

12. Isomaltose 6-alpha-D-glucanohydrolase, EC 3.2.1.10, 3.2.1.21
   H2O + isomaltose <=> D-glucopyranose + alpha-D-glucose  (intracellular)
   Genes: GY4MC1_2928 or GY4MC1_3237

13. alpha-D-Glucose 6-phosphate phosphohydrolase, EC 3.1.3.9
   H2O + alpha-D-glucose 6-phosphate(2-) <=> phosphate + alpha-D-glucose  (intracellular)
   Genes: GY4MC1_1122

14. alpha,alpha-Trehalose-6-phosphate phosphoglucohydrolase, EC 3.2.1.122, 3.2.1.93
   H2O + alpha,alpha-trehalose 6-phosphate(2-) <=> D-glucopyranose + beta-D-glucose 6-phosphate(2-)  (intracellular)
   Genes: GY4MC1_3431 or GY4MC1_1967

15. Maltose-6'-phosphate 6-phosphoglucohydrolase, EC 3.2.1.122
   H2O + maltose 6'-phosphate(2-) <=> D-glucopyranose + beta-D-glucose 6-phosphate(2-)  (intracellular)
   Genes: GY4MC1_3431

16. beta-D-Glucose 1-phosphate 1,6-phosphomutase, EC 5.4.2.6
   beta-D-glucose 1-phosphate(2-) <=> beta-D-glucose 6-phosphate(2-)  (intracellular)
   Genes: MetaCyc_GHT2_206_MONOMER

17. 1,4-alpha-D-Glucan:1,4-alpha-D-glucan 4-alpha-D-glycosyltransferase, EC 2.4.1.25
   maltose <=> D-glucopyranose + linear maltodextrin  (intracellular)
   Genes: GY4MC1_2137 or GY4MC1_3196

18. ATP:D-fructose 6-phosphotransferase, EC 2.7.1.1, 2.7.1.4
   H(+) + ADP + beta-D-fructofuranose 6-phosphate(2-) <=> beta-D-fructofuranose + ATP  (intracellular)
   Genes: GY4MC1_0249 or MetaCyc_GHT2_290_MONOMER

19. Sucrose 6-phosphate fructohydrolase, EC 3.2.1.26, 3.2.1.-
   H2O + Sucrose 6-phosphate <=> beta-D-fructofuranose + alpha-D-glucose 6-phosphate(2-)  (intracellular)
   Genes: GY4MC1_3773

20. UDP-glucose:NAD+ 6-oxidoreductase, EC 1.1.1.22
   H2O + UDP-D-glucose(2-) + 2 NAD(+) <=> 3 H(+) + 2 NADH(2-) + UDP-alpha-D-glucuronate(3-)  (intracellular)
   Genes: GY4MC1_1977 or GY4MC1_3634 or MetaCyc_GHT2_310_MONOMER or MetaCyc_GHT2_2054_MONOMER or MetaCyc_GHT2_3752_MONOMER

21. UDP-glucuronate 4-epimerase, EC 5.1.3.6
   UDP-alpha-D-galacturonate <=> UDP-alpha-D-glucuronate(3-)  (intracellular)
   Genes: GY4MC1_1976

22. protein-Npi-phospho-L-histidine:sugar phosphotransferase, EC 2.7.1.69
   2 H(+) + Sucrose 6-phosphate + Protein histidine <=> sucrose + Protein N(pi)-phospho-L-histidine  (intracellular)
   Genes: GY4MC1_3774

23. R02780, EC 2.7.1.69
   2 H(+) + alpha,alpha-trehalose 6-phosphate(2-) + Protein histidine <=> alpha,alpha-trehalose + Protein N(pi)-phospho-L-histidine  (intracellular)
   Genes: GY4MC1_1968 or GY4MC1_3428 or GY4MC1_3776

24. Protein-N(pai)-phosphohistidine:sugar N(pai)-phosphotransferase, EC 2.7.1.69
   2 H(+) + maltose 6'-phosphate(2-) + Protein histidine <=> maltose + Protein N(pi)-phospho-L-histidine  (intracellular)
   Genes: GY4MC1_3428 or GY4MC1_3776

25. sucrose-6F-phosphate phosphohydrolase, EC 3.1.3.24
   sucrose + phosphate <=> sucrose 6(F)-phosphate(2-) + H2O  (intracellular)
   Genes: MetaCyc_GHT2_3891_MONOMER

26. 1,4-(1,3;1,4)-beta-D-Glucan 4-glucanohydrolase, EC 3.2.1.4, 3.2.1.91
   H2O + Cellulose <=> cellobiose + Cellulose  (intracellular)
   Genes: GY4MC1_0853

Genes: GY4MC1_0562, MetaCyc_GHT2_604_MONOMER, MetaCyc_GHT2_3177_MONOMER, GY4MC1_1992, GY4MC1_3235, MetaCyc_GHT2_2069_MONOMER, MetaCyc_GHT2_3310_MONOMER, GY4MC1_1122, GY4MC1_3663, MetaCyc_GHT2_3781_MONOMER, GY4MC1_1977, GY4MC1_3634, MetaCyc_GHT2_310_MONOMER, MetaCyc_GHT2_2054_MONOMER, MetaCyc_GHT2_3752_MONOMER, GY4MC1_0249, MetaCyc_GHT2_290_MONOMER, GY4MC1_3431, GY4MC1_1967, GY4MC1_3773, GY4MC1_2137, GY4MC1_3196, GY4MC1_0853, GY4MC1_3774, GY4MC1_1976, GY4MC1_0710, GY4MC1_0711, MetaCyc_GHT2_770_MONOMER, MetaCyc_GHT2_771_MONOMER, GY4MC1_0709, GY4MC1_0713, GY4MC1_0712, GY4MC1_2928, GY4MC1_3237, GY4MC1_1968, GY4MC1_3428, GY4MC1_3776, MetaCyc_GHT2_206_MONOMER, MetaCyc_GHT2_3891_MONOMER